# ATP-dependent chromatin remodeling - Setaria viridis (green foxtail)
KEGG pathway svs03082
Organism: Setaria viridis (green foxtail) (Eukaryotes > Plants > Monocots > Grass family)
Genes are placed on KEGG's reference pathway by orthology. The organism may not use every step.
Only part of this genome's gene assignments is listed here.
Class: Genetic Information Processing > Chromosome

Genes:
* 117841991: DNA polymerase epsilon subunit 3 [K02326; EC 2.7.7.7]
* 117859139: RuvB-like protein 1 [K04499; EC 5.6.2.4]
* 117858606: probable histone deacetylase 19 isoform X1 [K06067; EC 3.5.1.98]
* 117865618: histone deacetylase 9 [K06067; EC 3.5.1.98]
* 117845326: transformation/transcription domain-associated protein [K08874]
* 117839199: histone-binding protein MSI1 isoform X1 [K10752]
* 117836214: probable histone H2A variant 1 [K11251]
* 117847099: probable histone H2A.5 [K11251]
* 117837791: SWR1-complex protein 4 isoform X1 [K11324]
* 117843672: uncharacterized protein [K11338; EC 5.6.2.3]
* 117846788: mortality factor 4-like protein 1 [K11339]
* 117838195: actin-like protein 6A [K11340]
* 117851433: YEATS domain-containing protein 4 [K11341]
* 117834954: chromatin modification-related protein EAF6 [K11344]
* 117846828: SWI/SNF-related matrix-associated actin-dependent regulator of chromatin subfamily B member 1 [K11648]
* 117864446: SWI/SNF complex subunit SWI3C homolog [K11649]
* 129388413: RSC chromatin remodeling complex subunit RSC8 [K11649]
* 117833804: SWI/SNF complex component SNF12 homolog [K11650]
* 117857003: SWI/SNF-related matrix-associated actin-dependent regulator of chromatin subfamily A member 5 [K11654; EC 5.6.2.-]
* 117833521: helicase SRCAP/SWR1 [K11661; EC 5.6.2.-]
* 117854598: actin-related protein 6-like [K11662]
* 117859469: actin-related protein 6 [K11662]
* 117836210: zinc finger HIT domain-containing protein 1 [K11663]
* 117860515: vacuolar protein sorting-associated protein 72 [K11664]
* 117836404: chromatin-remodeling ATPase INO80 [K11665; EC 5.6.2.-]
* 117863646: INO80 complex subunit C [K11667]
* 117849584: nuclear factor related to kappa-B-binding protein [K11671]
* 117857709: actin-related protein 5 [K11672]
* 117862814: actin-related protein 8 [K11673]
* 117836354: uncharacterized protein [K22184]
* 117845041: uncharacterized protein [K22184]
